Pentose phosphate pathway - Corynebacterium kutscheri
KEGG pathway cku00030
Organism: Corynebacterium kutscheri (Prokaryotes > Bacteria > Actinomycetota > Corynebacterium)
Projected from a reference pathway through KEGG orthologs, so not all of it need apply to this organism.
Class: Metabolism > Carbohydrate metabolism

Pentose phosphate pathway, non-oxidative phase, fructose-6P => ribose-5P (module M00007, complete in this genome):
1) D-Fructose 6-phosphate + D-Glyceraldehyde 3-phosphate <=> D-Erythrose 4-phosphate + D-Xylulose 5-phosphate (R01067, EC 2.2.1.1). Catalysed by transketolase: tkt (UL82_05500).
2) D-Erythrose 4-phosphate + D-Fructose 6-phosphate <=> Sedoheptulose 7-phosphate + D-Glyceraldehyde 3-phosphate. Sedoheptulose 7-phosphate + D-Glyceraldehyde 3-phosphate <=> D-Erythrose 4-phosphate + D-Fructose 6-phosphate (R08575, EC 2.2.1.2). Catalysed by transaldolase: tal (UL82_05505).
3) Sedoheptulose 7-phosphate + D-Glyceraldehyde 3-phosphate <=> D-Ribose 5-phosphate + D-Xylulose 5-phosphate (R01641, EC 2.2.1.1). Catalysed by transketolase: tkt.
4) D-Xylulose 5-phosphate <=> D-Ribulose 5-phosphate. D-Ribulose 5-phosphate <=> D-Xylulose 5-phosphate (R01529, EC 5.1.3.1). Catalysed by ribulose-phosphate 3-epimerase: rpe (UL82_05595).
5) D-Ribulose 5-phosphate <=> D-Ribose 5-phosphate. D-Ribose 5-phosphate <=> D-Ribulose 5-phosphate (R01056, EC 5.3.1.6). Catalysed by ribose 5-phosphate isomerase B: rpiB (UL82_03360).

Pentose phosphate pathway (Pentose phosphate cycle) (module M00004, partly present):
1) beta-D-Glucose 6-phosphate => D-Glucono-1,5-lactone 6-phosphate. beta-D-Glucose 6-phosphate + NADP+ <=> D-Glucono-1,5-lactone 6-phosphate + NADPH + H+ (R02736, EC 1.1.1.363, 1.1.1.49). Catalysed by glucose-6-phosphate 1-dehydrogenase: zwf (UL82_05510). Alternatively: beta-D-Glucose 6-phosphate + NAD+ <=> D-Glucono-1,5-lactone 6-phosphate + NADH + H+ (R10907, EC 1.1.1.363). Catalysed by glucose-6-phosphate 1-dehydrogenase: zwf.
2) D-Glucono-1,5-lactone 6-phosphate => 6-Phospho-D-gluconate. Reaction R02035. No gene is listed for this step.
3) 6-Phospho-D-gluconate => D-Ribulose 5-phosphate. 6-Phospho-D-gluconate + NADP+ <=> D-Ribulose 5-phosphate + CO2 + NADPH + H+ (R01528, EC 1.1.1.44). Catalysed by 6-phosphogluconate dehydrogenase: yqjI (UL82_05025). Alternatively: 6-Phospho-D-gluconate + NAD+ <=> D-Ribulose 5-phosphate + CO2 + NADH + H+ (R10221, EC 1.1.1.343). Catalysed by 6-phosphogluconate dehydrogenase: yqjI.
4) D-Ribulose 5-phosphate <=> D-Xylulose 5-phosphate. Reaction R01529 (rpe), as in step 4 of module M00007.
5) From the product of step 3: D-Ribulose 5-phosphate <=> D-Ribose 5-phosphate. Reaction R01056 (rpiB), as in step 5 of module M00007.
6) D-Ribose 5-phosphate + D-Xylulose 5-phosphate <=> Sedoheptulose 7-phosphate + D-Glyceraldehyde 3-phosphate. Reaction R01641 (tkt), as in step 3 of module M00007.
7) Sedoheptulose 7-phosphate + D-Glyceraldehyde 3-phosphate <=> D-Erythrose 4-phosphate + D-Fructose 6-phosphate. Reaction R08575 (tal), as in step 2 of module M00007.
8) D-Erythrose 4-phosphate + D-Xylulose 5-phosphate <=> D-Fructose 6-phosphate + D-Glyceraldehyde 3-phosphate. Reaction R01067 (tkt), as in step 1 of module M00007.
9) D-Fructose 6-phosphate <=> alpha-D-Glucose 6-phosphate. alpha-D-Glucose 6-phosphate <=> D-Fructose 6-phosphate (R13199, EC 5.3.1.9). Catalysed by glucose-6-phosphate isomerase: pgi (UL82_08515).
10) alpha-D-Glucose 6-phosphate <=> beta-D-Glucose 6-phosphate (R02739, EC 5.3.1.9). Catalysed by glucose-6-phosphate isomerase: pgi.

Formaldehyde assimilation, ribulose monophosphate pathway (module M00345, partly present):
1) D-Ribulose 5-phosphate + Formaldehyde <=> D-arabino-Hex-3-ulose 6-phosphate. Reaction R05338. No gene is listed for this step.
2) D-arabino-Hex-3-ulose 6-phosphate <=> D-Fructose 6-phosphate. Reaction R05339. No gene is listed for this step.
3) D-Fructose 6-phosphate => D-Fructose 1,6-bisphosphate. ATP + D-Fructose 6-phosphate <=> ADP + D-Fructose 1,6-bisphosphate (R00756, EC 2.7.1.11). Catalysed by ATP-dependent phosphofructokinase / diphosphate-dependent phosphofructokinase: pfkA (UL82_04060).
4) D-Fructose 1,6-bisphosphate <=> D-Glyceraldehyde 3-phosphate. D-Fructose 1,6-bisphosphate <=> Glycerone phosphate + D-Glyceraldehyde 3-phosphate (R01068, EC 4.1.2.13). Catalysed by fructose-bisphosphate aldolase, class II: fba (UL82_09425).

Further reactions:
  D-Ribose 5-phosphate <=> 5-Phospho-alpha-D-ribose 1-diphosphate. ATP + D-Ribose 5-phosphate <=> AMP + 5-Phospho-alpha-D-ribose 1-diphosphate (R01049, EC 2.7.6.1). Catalysed by ribose-phosphate pyrophosphokinase: prs (UL82_08205).
  D-Fructose 6-phosphate <=> D-Fructose 1,6-bisphosphate. Diphosphate + D-Fructose 6-phosphate <=> Orthophosphate + D-Fructose 1,6-bisphosphate (R00764, EC 2.7.1.90). Catalysed by ATP-dependent phosphofructokinase / diphosphate-dependent phosphofructokinase: pfkA.
  D-Fructose 1,6-bisphosphate => D-Fructose 6-phosphate. D-Fructose 1,6-bisphosphate + H2O <=> D-Fructose 6-phosphate + Orthophosphate (R00762, EC 3.1.3.11). Catalysed by fructose-1,6-bisphosphatase II: glpX (UL82_07995).
  alpha-D-Glucose 6-phosphate <=> beta-D-Fructose 6-phosphate (R02740, EC 5.3.1.9). Catalysed by glucose-6-phosphate isomerase: pgi.
  D-Gluconic acid => 6-Phospho-D-gluconate. ATP + D-Gluconic acid <=> ADP + 6-Phospho-D-gluconate (R01737, EC 2.7.1.12). Catalysed by gluconokinase: UL82_10485.
  D-Ribose <=> D-Ribose 5-phosphate. ATP + D-Ribose <=> ADP + D-Ribose 5-phosphate (R01051, EC 2.7.1.15). Catalysed by ribokinase: rbsK (UL82_10120).
  alpha-D-Ribose 1-phosphate <=> D-Ribose 5-phosphate (R01057, EC 5.4.2.2). Catalysed by phosphoglucomutase: pgm (UL82_02990).
  2-Deoxy-D-ribose 5-phosphate <=> D-Glyceraldehyde 3-phosphate. 2-Deoxy-D-ribose 5-phosphate <=> D-Glyceraldehyde 3-phosphate + Acetaldehyde (R01066, EC 4.1.2.4). Catalysed by deoxyribose-phosphate aldolase: deoC (UL82_04440).
  Deoxyribose <=> 2-Deoxy-D-ribose 5-phosphate. 2-Deoxy-D-ribose 5-phosphate + ADP <=> Deoxyribose + ATP (R02750, EC 2.7.1.15). Catalysed by ribokinase: rbsK.

Modules complete in this genome:
  PRPP biosynthesis, ribose-5P => PRPP (M00005)
  Pentose phosphate pathway, non-oxidative phase, fructose-6P => ribose-5P (M00007)
